Pathway: C5-Branched dibasic acid metabolism - Mycobacteroides chelonae
KEGG pathway mche00660
Organism: Mycobacteroides chelonae (Prokaryotes > Bacteria > Actinomycetota > Mycobacteroides)
Derived from the reference map by orthology, which does not show that the pathway is active here.
Only part of this genome's gene assignments is listed here.
Class: Metabolism > Carbohydrate metabolism

Isoleucine biosynthesis, pyruvate => 2-oxobutanoate (module M00535, partly present):
(1) Pyruvate => (R)-2-Methylmalate. Reaction R07399.
(2) (R)-2-Methylmalate <=> 2-Methylmaleate. (R)-2-Methylmalate <=> 2-Methylmaleate + H2O (R03896, EC 4.2.1.35). Catalysed by 3-isopropylmalate/(R)-2-methylmalate dehydratase large subunit: BB28_16620; 3-isopropylmalate/(R)-2-methylmalate dehydratase small subunit: BB28_16615.
(3) 2-Methylmaleate <=> D-erythro-3-Methylmalate. 2-Methylmaleate + H2O <=> D-erythro-3-Methylmalate (R03898, EC 4.2.1.35). Catalysed by 3-isopropylmalate/(R)-2-methylmalate dehydratase large subunit: BB28_16620; 3-isopropylmalate/(R)-2-methylmalate dehydratase small subunit: BB28_16615.
(4) D-erythro-3-Methylmalate <=> 2-Oxobutanoate. 2-Oxobutanoate + CO2 + NADH + H+ <=> D-erythro-3-Methylmalate + NAD+ (R00994, EC 1.1.1.85). Catalysed by 3-isopropylmalate dehydrogenase: BB28_16675.

Further reactions:
  Pyruvate => (S)-2-Acetolactate. (S)-2-Acetolactate + CO2 <=> 2 Pyruvate (R00226, EC 2.2.1.6). Catalysed by acetolactate synthase I/II/III large subunit: BB28_16755; acetolactate synthase I/III small subunit: BB28_16750.
  Itaconate <=> Itaconyl-CoA. ATP + Itaconate + CoA <=> ADP + Orthophosphate + Itaconyl-CoA (R02404, EC 6.2.1.5). Catalysed by succinyl-CoA synthetase alpha subunit: BB28_05275; succinyl-CoA synthetase beta subunit: BB28_05270.
